L-serine biosynthesis in Gallibacterium genomosp. 2

Class: Amino-acid biosynthesis. Proteins placed by automatic annotation (unreviewed entries).

Sub-pathway: L-serine from 3-phospho-D-glycerate
Step 1 of 3: phosphoglycerate dehydrogenase (EC 1.1.1.95); 2-oxoglutarate reductase (EC 1.1.1.399). Genes: P375_10620 (A0A0A2XI11)
  (2R)-3-phosphoglycerate + NAD(+) = 3-phosphooxypyruvate + NADH + H(+) [RHEA:12641]
  (R)-2-hydroxyglutarate + NAD(+) = 2-oxoglutarate + NADH + H(+) [RHEA:49612]
Step 2 of 3: phosphoserine transaminase (EC 2.6.1.52). Genes: serC (P375_09550, A0A0A2XEH3)
  O-phospho-L-serine + 2-oxoglutarate = 3-phosphooxypyruvate + L-glutamate [RHEA:14329]
  4-(phosphooxy)-L-threonine + 2-oxoglutarate = (R)-3-hydroxy-2-oxo-4-phosphooxybutanoate + L-glutamate [RHEA:16573]
Step 3 of 3: phosphoserine phosphatase (EC 3.1.3.3). Genes: P375_07785 (A0A0A2XHA2)
  O-phospho-D-serine + H2O = D-serine + phosphate [RHEA:24873]
  O-phospho-L-serine + H2O = L-serine + phosphate [RHEA:21208]
